283686.18 (emmamglass/ProbioticsAndWomensHealth): Fluorobenzoate degradation
Organism: Kosakonia radicincitans
3 reactions and 8 genes.
The model file names no subsystems; reactions are grouped by the subsystem or pathway that their identifiers have in BiGG, VMH, KEGG or MetaCyc, so a group may be only a fragment of its pathway.
The model names genes by KEGG entries, such as krd:A3780_21025. These are probably homologs, not this organism's own genes.

reaction | equation | compartment | EC | gene rule | PMID
rxn07908_c: 5-fluoromuconolactone lactonohydrolase | 5-Fluoromuconolactone + H2O ⇌ F- + 2 H+ + Maleylacetate | cytosol | 3.1.1.45 | krd:A3780_21025 or lgl:AO203_08880 or llu:AKJ09_01258 or let:O77CONTIG1_04270 or krd:A3780_25740 | -
rxn07909_c: 4-fluoromuconolactone lactonohydrolase | 4-Fluoromuconolactone + H2O ⇌ 2 H+ + F- + Maleylacetate | cytosol | 3.1.1.45 | krd:A3780_21025 or lgl:AO203_08880 or llu:AKJ09_01258 or let:O77CONTIG1_04270 or krd:A3780_25740 | -
rxn07594_c: 3,5-dibromo-4-hydroxybenzamide hydro-lyase (nitrile-forming) | Bromoxynil + H2O ⇌ 3,5-Dibromo-4-hydroxybenzamide | cytosol | 4.2.1.84 | krd:A3780_03625 or psee:FRP1_06440 or krd:A3780_03620 | -

Genes: krd:A3780_21025, lgl:AO203_08880, llu:AKJ09_01258, let:O77CONTIG1_04270, krd:A3780_25740, krd:A3780_03625, psee:FRP1_06440, krd:A3780_03620